Folate biosynthesis - Methanogenium sp. S4BF
KEGG pathway mesb00790
Organism: Methanogenium sp. S4BF (Prokaryotes > Archaea > Methanobacteriota > Methanogenium)
Genes are placed on KEGG's reference pathway by orthology. The organism may not use every step.
Class: Metabolism > Metabolism of cofactors and vitamins

Molybdenum cofactor biosynthesis, GTP => molybdenum cofactor (module M00880, complete in this genome)
Step 1: GTP => (8S)-3',8-Cyclo-7,8-dihydroguanosine 5'-triphosphate. GTP + S-Adenosyl-L-methionine + Reduced acceptor <=> (8S)-3',8-Cyclo-7,8-dihydroguanosine 5'-triphosphate + 5'-Deoxyadenosine + L-Methionine + Acceptor (R09394, EC 4.1.99.22). Catalysed by GTP 3',8-cyclase: moaA (L1S32_02645).
Step 2: (8S)-3',8-Cyclo-7,8-dihydroguanosine 5'-triphosphate => Precursor Z. (8S)-3',8-Cyclo-7,8-dihydroguanosine 5'-triphosphate + H2O <=> Precursor Z + Diphosphate (R11372, EC 4.6.1.17). Catalysed by cyclic pyranopterin monophosphate synthase: moaC (L1S32_05370).
Step 3: Precursor Z => Molybdopterin. Precursor Z + 2 Thiocarboxy-[sulfur-carrier protein] <=> Molybdopterin + 2 Sulfur-carrier protein (R09395, EC 2.8.1.12). Catalysed by molybdopterin synthase catalytic subunit: mobB (L1S32_00860), L1S32_10780.
Step 4: Molybdopterin => Adenylated molybdopterin. ATP + Molybdopterin <=> Diphosphate + Adenylated molybdopterin (R09726, EC 2.7.7.75). Catalysed by molybdopterin adenylyltransferase: L1S32_09390.
Step 5: Adenylated molybdopterin => Molybdoenzyme molybdenum cofactor. Adenylated molybdopterin + Molybdate <=> Molybdoenzyme molybdenum cofactor + AMP + H2O (R09735, EC 2.10.1.1). Catalysed by molybdopterin molybdotransferase: L1S32_07210, L1S32_07215.

Further reactions
- 7,8-Dihydroneopterin => 6-(Hydroxymethyl)-7,8-dihydropterin. 7,8-Dihydroneopterin <=> Glycolaldehyde + 6-(Hydroxymethyl)-7,8-dihydropterin (R03504, EC 4.1.2.25). Catalysed by dihydroneopterin aldolase: L1S32_04010.
- 6-(Hydroxymethyl)-7,8-dihydropterin => 6-Hydroxymethyl-7,8-dihydropterin diphosphate. ATP + 6-(Hydroxymethyl)-7,8-dihydropterin <=> AMP + 6-Hydroxymethyl-7,8-dihydropterin diphosphate (R03503, EC 2.7.6.3). Catalysed by 2-amino-4-hydroxy-6-hydroxymethyldihydropteridine diphosphokinase: L1S32_07910.
- 6-(Hydroxymethyl)-7,8-dihydropterin => Dihydropteroate. 6-(Hydroxymethyl)-7,8-dihydropterin + 4-Aminobenzoate <=> Dihydropteroate + H2O (R03066, EC 2.5.1.15). Catalysed by dihydropteroate synthase: folP (L1S32_04765).
- 6-Hydroxymethyl-7,8-dihydropterin diphosphate => Dihydropteroate. 6-Hydroxymethyl-7,8-dihydropterin diphosphate + 4-Aminobenzoate <=> Diphosphate + Dihydropteroate (R03067, EC 2.5.1.15). Catalysed by dihydropteroate synthase: folP.
- 7,8-Dihydroneopterin 3'-triphosphate => 6-Carboxy-5,6,7,8-tetrahydropterin. 7,8-Dihydroneopterin 3'-triphosphate + H2O <=> 6-Carboxy-5,6,7,8-tetrahydropterin + Acetaldehyde + Triphosphate (R09959, EC 4.1.2.50). Catalysed by 6-pyruvoyltetrahydropterin/6-carboxytetrahydropterin synthase: L1S32_10895.
- 6-Carboxy-5,6,7,8-tetrahydropterin => 7-Carboxy-7-carbaguanine. 6-Carboxy-5,6,7,8-tetrahydropterin <=> 7-Carboxy-7-carbaguanine + Ammonia (R10002, EC 4.3.99.3). Catalysed by 7-carboxy-7-deazaguanine synthase: L1S32_10900.
- 7-Carboxy-7-carbaguanine => 7-Cyano-7-carbaguanine. 2 ATP + Ammonia + 7-Carboxy-7-carbaguanine <=> 2 AMP + 2 Diphosphate + 7-Cyano-7-carbaguanine (R09978, EC 6.3.4.20). Catalysed by 7-cyano-7-deazaguanine synthase: queC (L1S32_10905).
- 7,8-Dihydroneopterin 3'-triphosphate => 6-Pyruvoyltetrahydropterin. 7,8-Dihydroneopterin 3'-triphosphate <=> 6-Pyruvoyltetrahydropterin + Triphosphate (R04286, EC 4.2.3.12). Catalysed by 6-pyruvoyltetrahydropterin/6-carboxytetrahydropterin synthase: L1S32_10895.
- GTP => 7,8-Dihydroneopterin 2',3'-cyclic phosphate. GTP + H2O <=> 7,8-Dihydroneopterin 2',3'-cyclic phosphate + Formate + Diphosphate (R10348, EC 3.5.4.39). Catalysed by GTP cyclohydrolase IV: mptA (L1S32_10720).
- 4-(beta-D-Ribofuranosyl)aniline 5'-phosphate + 6-Hydroxymethyl-7,8-dihydropterin diphosphate => N-[(7,8-Dihydropterin-6-yl)methyl]-4-(beta-D-ribofuranosyl)aniline 5'-phosphate. 6-Hydroxymethyl-7,8-dihydropterin diphosphate + 4-(beta-D-Ribofuranosyl)aniline 5'-phosphate <=> N-[(7,8-Dihydropterin-6-yl)methyl]-4-(beta-D-ribofuranosyl)aniline 5'-phosphate + Diphosphate (R10339, EC 2.5.1.105). Catalysed by 7,8-dihydropterin-6-yl-methyl-4-(beta-D-ribofuranosyl)aminobenzene 5'-phosphate synthase: L1S32_10060.
- Molybdoenzyme molybdenum cofactor => Guanylyl molybdenum cofactor. Molybdoenzyme molybdenum cofactor + GTP <=> Guanylyl molybdenum cofactor + Diphosphate (R11581, EC 2.7.7.77). Catalysed by molybdenum cofactor guanylyltransferase: L1S32_00620.
- 5,6,7,8-Tetrahydromethanopterin => Tetrahydrosarcinapterin. ATP + 5,6,7,8-Tetrahydromethanopterin + L-Glutamate <=> ADP + Orthophosphate + Tetrahydrosarcinapterin (R09594, EC 6.3.2.33). Catalysed by tetrahydromethanopterin:alpha-L-glutamate ligase: L1S32_02810.
- 5-Phospho-alpha-D-ribose 1-diphosphate + 4-Hydroxybenzoate => 4-(beta-D-Ribofuranosyl)phenol 5'-phosphate. 5-Phospho-alpha-D-ribose 1-diphosphate + 4-Hydroxybenzoate <=> 4-(beta-D-Ribofuranosyl)phenol 5'-phosphate + CO2 + Diphosphate (R11102, EC 2.4.2.54). Catalysed by beta-ribofuranosylaminobenzene 5'-phosphate synthase: L1S32_03285.

Modules complete in this genome
- Molybdenum cofactor biosynthesis, GTP => molybdenum cofactor (M00880)
